Fructose and mannose metabolism - Desulfovibrio aminophilus
KEGG pathway dami00051
Organism: Desulfovibrio aminophilus (Prokaryotes > Bacteria > Thermodesulfobacteriota > Desulfovibrio)
The steps and any description are KEGG's general ones. This genome's genes are matched to them by orthology.
Only part of this genome's gene assignments is listed here.
Class: Metabolism > Carbohydrate metabolism

## Reactions
* D-Fructose 1,6-bisphosphate <=> D-Glyceraldehyde 3-phosphate. D-Fructose 1,6-bisphosphate <=> Glycerone phosphate + D-Glyceraldehyde 3-phosphate (R01068, EC 4.1.2.13). Catalysed by fructose-bisphosphate aldolase, class II: fba (ACEB74_01575).
* D-Fructose 1-phosphate <=> Glycerone phosphate + D-Glyceraldehyde (R02568, EC 4.1.2.13). Catalysed by fructose-bisphosphate aldolase, class II: fba.
